Pyrimidine degradation in Flagellimonas CMM7

Genome GCF_021390195.1 (Bacteroidota); 6 of 7 orthologous groups present.

- SsuD, Pyrimidine monooxygenase RutA (COG2141; EC 1.14.99.46): LV704_RS10965 (WP_163420166.1, 385 aa)
  (1) uracil + FMNH2 + NADH + O2 = (Z)-3-ureidoacrylate + FMN + NAD(+) + H2O + H(+). (2) thymine + FMNH2 + NADH + O2 = (Z)-2-methylureidoacrylate + FMN + NAD(+) + H2O + H(+)
- PncA, Ureidoacrylate amidohydrolase (COG1335; EC 3.5.1.110): LV704_RS10210 (WP_163420429.1, 184 aa)
  (1) (Z)-3-ureidoacrylate + H2O + H(+) = (Z)-3-aminoacrylate + NH4(+) + CO2. (2) (Z)-2-methylureidoacrylate + H2O + H(+) = (Z)-2-methylaminoacrylate + NH4(+) + CO2
- RidA, Enamine deaminase RidA (COG0251; EC 3.5.99.10): LV704_RS00105 (WP_163421911.1, 126 aa), LV704_RS02265 (WP_205597910.1, 113 aa), LV704_RS06385 (WP_163421183.1, 154 aa), LV704_RS12915 (WP_163423525.1, 150 aa), LV704_RS17975 (WP_163422303.1, 151 aa), LV704_RS18450 (WP_163422212.1, 184 aa)
  (1) 2-iminobutanoate + H2O = 2-oxobutanoate + NH4(+). (2) 2-iminopropanoate + H2O = pyruvate + NH4(+)
- NfnB, Malonic semialdehyde reductase (COG0778; EC 1.1.1.298): LV704_RS03170 (WP_163421779.1, 210 aa), LV704_RS05875 (WP_163421276.1, 184 aa), LV704_RS15360 (WP_163422874.1, 199 aa), LV704_RS17165 (WP_163422910.1, 242 aa)
  3-hydroxypropanoate + NADP(+) = 3-oxopropanoate + NADPH + H(+)
- YdfG, 3-hydroxy acid dehydrogenase (COG4221; 1.1.1.298;EC 1.1.1.381): LV704_RS09555 (WP_163420601.1, 236 aa), LV704_RS09750 (WP_163420566.1, 253 aa), LV704_RS11690 (WP_233782032.1, 118 aa), LV704_RS15295 (WP_163422885.1, 291 aa)
  3-hydroxypropanoate + NADP(+) = 3-oxopropanoate + NADPH + H(+); L-allo-threonine + NADP(+) = aminoacetone + CO2 + NADPH
- RutF, NADH-flavin reductase (COG1853; EC 1.5.1.42): LV704_RS05115 (WP_163421419.1, 303 aa)
  FMNH2 + NAD(+) = FMN + NADH + 2 H(+)
Not found in this genome: UraA (COG2233)
